AGORA2 Bifidobacterium thermophilum RBL67, a genome-scale metabolic model of Bifidobacterium thermophilum RBL67: subsystems with one or two reactions

Butanoate metabolism
1. 4-Hydroxybutanoate:NAD+ oxidoreductase (4HBNOX), EC 1.1.1.61
   4-Hydroxybutanoate + Nicotinamide adenine dinucleotide ⇌ proton + Nicotinamide adenine dinucleotide - reduced + Succinic semialdehyde  (cytosol)
   Genes: g.31452.CDS.1721

Aminobenzoate degradation
1. 4-Nitrophenyl phosphate phosphohydrolase (4NTPPH2), EC 3.1.3.1, 3.1.3.2, 3.1.3.41
   4-nitrophenyl phosphate(2-) + Water → proton + hydrogenphosphate + 4-Hydroxynitrobenzene, p-Nitrophenol  (cytosol)
   Genes: g.31452.CDS.1655

Fatty acid oxidation
1. Acetyl Coenzyme A Acp Transacylase (ACOATA), EC 2.3.1.38
   acyl carrier protein + Acetyl-CoA ⇌ Acetyl-ACP + Coenzyme A  (cytosol)
2. Malonyl Coenzyme A-Acp Transacylase (MCOATA), EC 2.3.1.85
   acyl carrier protein + Malonyl-CoA ⇌ Coenzyme A + Malonyl-[acyl-carrier protein]  (cytosol)

Drug metabolism
1. Glycerone Phosphate Phosphohydrolase (Fostamatinib) (ALKP_R788e)
   O2 [extracellular space] + R788 (Fostamatinib) [extracellular space] → Carbon dioxide [extracellular space] + proton [cytosol] + hydrogenphosphate [cytosol] + R406 [extracellular space]
   Genes: 1254439.12.1674.peg

Glutathione metabolism
1. Alanyl Aminopeptidase (Cys-Gly) (AMPTASECG), EC 3.4.11.1, 3.4.11.2, 3.4.11.23, 3.4.13.-, 3.4.13.18
   L-cysteinylglycine + Water → L-cysteine + Glycine  (cytosol)
   Genes: g.31452.CDS.1050 or g.31452.CDS.205

Biotin metabolism
1. biotin-carboxyl-carrier-protein:carbon-dioxide ligase (ADP-forming) (BTNCLi)
   Holocarboxylase (biotin covalent bound to Lys residue of apoC) + ATP + Bicarbonate → ADP + Carboxybiotin-carboxyl-carrier protein + proton + hydrogenphosphate  (cytosol)
   Genes: (g.31452.CDS.1546 or g.31452.CDS.1430) and unknown genes and (g.31452.CDS.1430 or g.31452.CDS.1546)

Benzoate degradation
1. 4-carboxymuconolactone decarboxylase (CMLDC), EC 4.1.1.44
   2-Carboxy-2,5-dihydro-5-oxofuran-2-acetate + proton → 5-Oxo-4,5-dihydrofuran-2-acetate + Carbon dioxide  (cytosol)
   Genes: g.31452.CDS.1573 or g.31452.CDS.625

Heme synthesis
1. Coproporphyrinogen Oxidase (O2 Required) (CPPPGO), EC 1.3.3.3
   Coproporphyrinogen III + 2 proton + O2 → 2 Carbon dioxide + 2 Water + Protoporphyrinogen IX  (cytosol)
   Genes: g.31452.CDS.226
2. glutamate-1-semialdehyde aminotransferase (G1SAT), EC 5.4.3.8
   L-Glutamate 1-semialdehyde ⇌ 5-Amino-4-oxopentanoate  (cytosol)
   Genes: g.31452.CDS.1458

Cholesterol metabolism
1. Dimethylallyltranstransferase (DMATT), EC 2.5.1.1
   Dimethylallyl diphosphate + Isopentenyl diphosphate → Geranyl diphosphate + Diphosphate  (cytosol)
2. Geranyltranstransferase (GRTT), EC 2.5.1.10
   Geranyl diphosphate + Isopentenyl diphosphate → Farnesyl diphosphate + Diphosphate  (cytosol)

Nucleotide sugar metabolism
1. Glucose-1-Phosphate Thymidylyltransferase (G1PTT), EC 2.7.7.24
   dTTP + D-Glucose 1-phosphate + proton → dTDP-glucose(2-) + Diphosphate  (cytosol)
   Genes: g.31452.CDS.887
2. DTDPglucose 4, 6-Dehydratase (TDPGDH), EC 4.2.1.46
   dTDP-glucose(2-) → dTDP-4-dehydro-6-deoxy-alpha-D-glucose(2-) + Water  (cytosol)
   Genes: g.31452.CDS.156

Heparan sulfate degradation
1. B-galactosidase (Lactulose) (GALASE_LACTL)
   Water + Lactulose → D-Fructose + D-Galactose  (cytosol)
   Genes: 1254439.12.1241_16.peg

Ascorbate and aldarate metabolism
1. galactarate dehydratase (GALCTD), EC 4.2.1.42
   D-Galactarate → 5-Dehydro-4-deoxy-D-glucarate + Water  (cytosol)
   Genes: g.31452.CDS.156

tRNA Charging
1. Glutamyl-tRNA synthetase (GLUTRS), EC 6.1.1.17
   ATP + L-glutamate + tRNA (Glu) → AMP + L-Glutamyl-tRNA(Glu) + Diphosphate  (cytosol)
   Genes: g.31452.CDS.311

Tetrahydrobiopterin metabolism
1. GTP Cyclohydrolase I (GTPCI), EC 3.5.4.16
   GTP + Water → 7,8-dihydroneopterin 3-triphosphate(4-) + Formate + proton  (cytosol)
   Genes: 1254439.12.1330_1.peg

Miscellaneous
1. Carboxylic Acid Dissociation (H2CO3D), EC 4.2.1.1
   Carbon dioxide + Water ⇌ proton + Bicarbonate  (cytosol)
   Genes: g.31452.CDS.795

Selenoamino acid metabolism
1. Cystathionine Gamma-Lyase (HMR_7137), EC 4.4.1.1
   Water + selenomethionine ⇌ 2-Oxobutanoate + Methaneselenol + Ammonium  (cytosol)
   Genes: 1254439.12.1229.peg or 1254439.12.511.peg
2. Selanocystathionine Beta-Synthase (SELCYSTS), EC 4.2.1.22
   Selenohomocysteine + L-serine → Water + Selenocystathionine  (cytosol)
   Genes: g.31452.CDS.1626

Oxidative phosphorylation
1. Inorganic Diphosphatase (PPA), EC 3.6.1.1
   Water + Diphosphate → proton + 2 hydrogenphosphate  (cytosol)
   Genes: g.31452.CDS.1525

Vitamin A metabolism
1. Retinol Dehydrogenase (All-Trans) (RDH1), EC 1.1.1.1, 1.1.1.105
   Nicotinamide adenine dinucleotide + All-trans-Retinol ⇌ proton + Nicotinamide adenine dinucleotide - reduced + All-trans-Retinal  (cytosol)
   Genes: g.31452.CDS.1203

Lipoate metabolism
1. RE1944 (RE1944C), EC 2.3.1.65
   ATP + Lipoate ⇌ lipoyl-AMP(1-) + Diphosphate  (cytosol)
   Genes: g.31452.CDS.875

ROS detoxification
1. hydrogen peroxide reductase (thioredoxin) (THIORDXi), EC 1.11.1.7
   Hydrogen peroxide + Reduced thioredoxin → 2 Water + Oxidized thioredoxin  (cytosol)
   Genes: g.31452.CDS.190

Sulfur metabolism
1. Thioredoxin reductase (EC 1.8.1.9) (TRDRr)
   proton + Nicotinamide adenine dinucleotide phosphate - reduced + Oxidized thioredoxin ⇌ Nicotinamide adenine dinucleotide phosphate + Reduced thioredoxin  (cytosol)
   Genes: g.31452.CDS.1617
2. Thiosulfate thiol sulfurtransferase (TSULST)
   2 Reduced glutathione + thiosulfate(2-) ⇌ Oxidized glutathione + Hydrogen sulfide + Sulfite  (cytosol)
   Genes: g.31452.CDS.1124

Bile acid synthesis
1. Alcohol Dehydrogenase Bile Acid Biosynthesis (r0739)
   Nicotinamide adenine dinucleotide + 5beta-cholestane-3alpha,7alpha,26-triol ⇌ proton + Nicotinamide adenine dinucleotide - reduced + 3alpha,7alpha-dihydroxy-5beta-cholestan-26-al  (cytosol)
   Genes: g.31452.CDS.1203